MapMan bin: RNA processing > RNA 3'-end processing > mRNA polyadenylation > Cleavage Factor I (CF-Im) complex > component CPFS5/CFIm25
Species: Avicennia marina
Database: MapMan bin assignment (PLAZA 5.0)
Identifier: 16.3.1.4.1
Parent bin: RNA processing > RNA 3'-end processing > mRNA polyadenylation > Cleavage Factor I (CF-Im) complex

Genes assigned to this bin (2):
- MSTRG.8742
- MSTRG.94
